Organism: Mycobacterium helveticum. Proteins placed by automatic annotation (unreviewed entries).

Member: glucose-1-phosphate adenylyltransferase (EC 2.7.7.27). Genes: glgC (FPZ47_02565, A0A557Y0A5)
  alpha-D-glucose 1-phosphate + ATP + H(+) = ADP-alpha-D-glucose + diphosphate [RHEA:12120]

Pathway: capsule polysaccharide biosynthesis (capsule biogenesis) in Mycobacterium helveticum.
